Organism: Neptuniibacter caesariensis. Proteins placed by automatic annotation (unreviewed entries).

Sub-pathway: pyridoxal 5'-phosphate from pyridoxine 5'-phosphate
Step 1 of 1: pyridoxal 5'-phosphate synthase (EC 1.4.3.5). Genes: pdxH (MED92_08525, A0A7U8C1G5)
  pyridoxine 5'-phosphate + O2 = pyridoxal 5'-phosphate + H2O2 [RHEA:15149]
  pyridoxamine 5'-phosphate + O2 + H2O = pyridoxal 5'-phosphate + H2O2 + NH4(+) [RHEA:15817]

Pathway: pyridoxal 5'-phosphate salvage (cofactor metabolism) in Neptuniibacter caesariensis.
